DUMP biosynthesis in Acinetobacter piscicola

Class: Pyrimidine metabolism. Proteins placed by automatic annotation (unreviewed entries).

Sub-pathway: dUMP from dCTP (dUTP route)
Step 1 of 2: dCTP deaminase (EC 3.5.4.13). Genes: dcd (G0028_04640, A0A4Q4GWX0)
  dCTP + H2O + H(+) = dUTP + NH4(+) [RHEA:22680]
Step 2 of 2: dUTP diphosphatase (EC 3.6.1.23). Genes: dut (G0028_03920, A0A4Q4GXE5)
  dUTP + H2O = dUMP + diphosphate + H(+) [RHEA:10248]
